Organism: Caldisphaera lagunensis DSM 15908. Proteins placed by automatic annotation (unreviewed entries).

Sub-pathway: riboflavin from 2-hydroxy-3-oxobutyl phosphate and 5-amino-6-(D-ribitylamino)uracil
Step 1 of 2: 6,7-dimethyl-8-ribityllumazine synthase (EC 2.5.1.78). Genes: ribH (Calag_0339, L0A8G9)
  (2S)-2-hydroxy-3-oxobutyl phosphate + 5-amino-6-(D-ribitylamino)uracil = 6,7-dimethyl-8-(1-D-ribityl)lumazine + phosphate + 2 H2O + H(+) [RHEA:26152]
Step 2 of 2: riboflavin synthase (EC 2.5.1.9). Genes: Calag_1136 (L0AAC3)
  2 6,7-dimethyl-8-(1-D-ribityl)lumazine + H(+) = 5-amino-6-(D-ribitylamino)uracil + riboflavin [RHEA:20772]

Not placed at a step:
Member: 2,5-diamino-6-(ribosylamino)-4(3H)-pyrimidinone 5'-phosphate reductase (EC 1.1.1.302). Genes: Calag_0376 (L0AAV5)
  2,5-diamino-6-(1-D-ribitylamino)pyrimidin-4(3H)-one 5'-phosphate + NADP(+) = 2,5-diamino-6-(1-D-ribosylamino)pyrimidin-4(3H)-one 5'-phosphate + NADPH + H(+) [RHEA:27278]
  2,5-diamino-6-(1-D-ribitylamino)pyrimidin-4(3H)-one 5'-phosphate + NAD(+) = 2,5-diamino-6-(1-D-ribosylamino)pyrimidin-4(3H)-one 5'-phosphate + NADH + H(+) [RHEA:27274]
Other members. Genes: Calag_1135 (L0ACI5)

Pathway: riboflavin biosynthesis (cofactor biosynthesis) in Caldisphaera lagunensis DSM 15908.
